# Cell wall organisation > cell wall proteins > expansin activities > beta-class expansin

Organism: Oryza alta
Source: MapMan bin assignment (PLAZA 5.0)

Genes assigned to this bin (4):
GWHGAZTO019716, GWHGAZTO030606, GWHGAZTO071382, GWHGAZTO080257

Identifier: 21.4.2.3
Parent bin: Cell wall organisation > cell wall proteins > expansin activities
